DUMP biosynthesis in Sulfitobacter guttiformis

Class: Pyrimidine metabolism. Proteins placed by automatic annotation (unreviewed entries).

Sub-pathway: dUMP from dCTP (dUTP route)
Step 2 of 2: dUTP diphosphatase (EC 3.6.1.23). Genes: dut (C8N30_2019, A0A420DT35)
  dUTP + H2O = dUMP + diphosphate + H(+) [RHEA:10248]
